# Phosphonate and phosphinate metabolism - Culicoides brevitarsis
KEGG pathway cbri00440
Organism: Culicoides brevitarsis (Eukaryotes > Animals > Insects > Diptera)
Genes are placed on KEGG's reference pathway by orthology. The organism may not use every step.
Class: Metabolism > Metabolism of other amino acids

Reactions
- 2-Aminoethylphosphonate => CMP-2-aminoethylphosphonate. CTP + 2-Aminoethylphosphonate <=> Diphosphate + CMP-2-aminoethylphosphonate (R04247, EC 2.7.7.14). Catalysed by ethanolamine-phosphate cytidylyltransferase: Pect (134831642).
- CMP-2-aminoethylphosphonate => Diacylglyceryl-2-aminoethylphosphonate. CMP-2-aminoethylphosphonate + 1,2-Diacyl-sn-glycerol <=> CMP + Diacylglyceryl-2-aminoethylphosphonate (R04920, EC 2.7.8.1). Catalysed by ethanolaminephosphotransferase: 134829527, 134830269; choline/ethanolamine phosphotransferase: bbc (134827955).
- N-Trimethyl-2-aminoethylphosphonate => CMP-N-trimethyl-2-aminoethylphosphonate. CTP + N-Trimethyl-2-aminoethylphosphonate <=> Diphosphate + CMP-N-trimethyl-2-aminoethylphosphonate (R02590, EC 2.7.7.15). Catalysed by choline-phosphate cytidylyltransferase: 134831598.
- CMP-N-trimethyl-2-aminoethylphosphonate => Diacylglyceryl-N-trimethyl-2-aminoethylphosphonate. CMP-N-trimethyl-2-aminoethylphosphonate + 1,2-Diacyl-sn-glycerol <=> CMP + Diacylglyceryl-N-trimethyl-2-aminoethylphosphonate (R04922, EC 2.7.8.2). Catalysed by choline/ethanolamine phosphotransferase: bbc.
